L-homocysteine biosynthesis in Pseudidiomarina woesei

Class: Amino-acid biosynthesis. Proteins placed by automatic annotation (unreviewed entries).

Sub-pathway: L-homocysteine from S-adenosyl-L-homocysteine
Step 1 of 1: adenosylhomocysteinase (EC 3.13.2.1). Genes: ahcY (Ga0061064_1569, A0A0K6H6R2)
  S-adenosyl-L-homocysteine + H2O = L-homocysteine + adenosine [RHEA:21708]
